MapMan bin: Cell cycle organisation > mitosis and meiosis > chromosome segregation > kinetochore proteins > NDC80 outer kinetochore complex > component SPC25
Species: Avicennia marina
Database: MapMan bin assignment (PLAZA 5.0)
Identifier: 13.3.2.3.2.3
Parent bin: Cell cycle organisation > mitosis and meiosis > chromosome segregation > kinetochore proteins > NDC80 outer kinetochore complex

Genes assigned to this bin (2):
- MSTRG.11480
- MSTRG.23154
